N(7)-methylguanine-tRNA biosynthesis in Lysobacter spongiicola DSM 21749

Class: tRNA modification. Proteins placed by automatic annotation (unreviewed entries).

Member: tRNA (guanine(46)-N(7))-methyltransferase (EC 2.1.1.33). Genes: trmB (SAMN02745674_02458, A0A1T4RYY5)
  guanosine(46) in tRNA + S-adenosyl-L-methionine = N(7)-methylguanosine(46) in tRNA + S-adenosyl-L-homocysteine [RHEA:42708]
